Polypeptide chain elongation in Oxalicibacterium faecigallinarum

Class: Protein biosynthesis. Proteins placed by automatic annotation (unreviewed entries).

Other members. Genes: efp (GCM10008066_01000, A0A8J3ANA9)
